Pentose phosphate pathway in Desulfoluna butyratoxydans

Class: Carbohydrate degradation. Proteins placed by automatic annotation (unreviewed entries).

Sub-pathway: D-glyceraldehyde 3-phosphate and beta-D-fructose 6-phosphate from D-ribose 5-phosphate and D-xylulose 5-phosphate (non-oxidative stage)
Step 2 of 3: transaldolase (EC 2.2.1.2). Genes: tal (MSL71_50130, A0A4V6IM18)
  D-sedoheptulose 7-phosphate + D-glyceraldehyde 3-phosphate = D-erythrose 4-phosphate + beta-D-fructose 6-phosphate [RHEA:17053]
